Organism: Gossypium schwendimanii. Proteins placed by automatic annotation (unreviewed entries).

Sub-pathway: UDP-alpha-D-xylose from UDP-alpha-D-glucuronate
Step 1 of 1: UDP-glucuronate decarboxylase (EC 4.1.1.35). Genes: Goshw_028848 (A0A7J9M830), Goshw_008860 (A0A7J9MIG0)
  UDP-alpha-D-glucuronate + H(+) = UDP-alpha-D-xylose + CO2 [RHEA:23916]

Not placed at a step:
Other members. Genes: Goshw_003035 (A0A7J9KPV5), Goshw_002615 (A0A7J9L0L4), Goshw_000153 (A0A7J9LJC4), Goshw_020846 (A0A7J9LY17), Goshw_020729 (A0A7J9M5S4)

Pathway: UDP-alpha-D-xylose biosynthesis (nucleotide-sugar biosynthesis) in Gossypium schwendimanii.
